EMBL GEMs Roseovarius indicus B108, a genome-scale metabolic model of Roseovarius indicus B108: subsystems with one or two reactions
The model file names no subsystems; reactions are grouped by the subsystem or pathway that their identifiers have in BiGG, VMH, KEGG or MetaCyc, so a group may be only a fragment of its pathway.

Aromatic Acid Breakdown
- H+ [periplasm] + 3 Hydroxyphenylacetic acid [periplasm] -> H+ [cytosol] + 3 Hydroxyphenylacetic acid [cytosol]. HPA permease, encoded by phnF.
- H+ + NADH + O2 + 3 Hydroxyphenylacetic acid -> H2O + NAD+ + 3-4-Dihydroxyphenylacetate in the cytosol. HPA monooxygenase (EC 1.14.14.9), encoded by thiM and thiD.

Benzoate degradation
- CoA + 3-Oxoadipyl-CoA -> Acetyl-CoA + Succinyl-CoA in the cytosol. 3-oxoadipyl-CoA thiolase (EC 2.3.1.174), encoded by RIdsm_RS24125 or RIdsm_RS09375 or RIdsm_RS00250.

Pyruvate Met
- Acetyl phosphate + H2O -> Acetate + H+ + Phosphate in the cytosol. Acylphosphatase (2) (EC 3.6.1.7), encoded by RIdsm_RS19610.

Nucleotides
- DAMP + DATP <-> 2 DADP in the cytosol. Adenylate kinase (d form), encoded by RIdsm_RS19165.
- ATP + H+ + Sulfate -> Adenosine 5'-phosphosulfate + Diphosphate in the cytosol. Sulfate adenylyltransferase (EC 2.7.7.4), encoded by RIdsm_RS20525.

Transport of unknown mechanism
- Acetamide [extracellular space] <-> Acetamide [cytosol]. Acetamide transport, extracellular, no gene assigned.

Purine metabolism (De novo)
- 5-amino-1-(5-phospho-D-ribosyl)imidazole + ATP + CO2 + H2O -> 5-amino-1-(5-phospho-D-ribosyl)imidazole-4-carboxylate + ADP + 2 H+ + Phosphate in the cytosol. Phosphoribosylaminoimidazole carboxylase  ATP dependent, encoded by purE and RIdsm_RS20715.

Stickland Reaction
- 2-Oxoglutarate + D-Alanine <-> D-Glutamate + Pyruvate in the cytosol. D-alanine transaminase (EC 2.6.1.21), encoded by RIdsm_RS24875.

Redox Metabolism
- Formaldehyde + H2O + NAD+ -> Formate + 2 H+ + NADH in the cytosol. Aldehyde dehydrogenase  formaldehyde  NAD (EC 1.2.1.46), encoded by RIdsm_RS08270 or RIdsm_RS05460.

Sulfur metabolism
- Adenosine 5'-phosphosulfate + Reduced thioredoxin -> AMP + 2 H+ + Sulfite + Oxidized thioredoxin in the cytosol. Adenosine 5'-phosphosulfate reductase; (EC 1.8.4.10), encoded by RIdsm_RS15995.
- 5 H+ + 3 NADPH + Sulfite -> 3 H2O + Hydrogen sulfide + 3 NADP+ in the cytosol. Sulfite reductase (NADPH2) (EC 1.8.1.2), encoded by RIdsm_RS15990 and RIdsm_RS29265.

Alternate Carbon and Nitrogen source, Amines and Polyamines Metabolism
- Betaine aldehyde + H2O + NADP+ -> Glycine betaine + 2 H+ + NADPH in the cytosol. Betaine-aldehyde dehydrogenase (EC 1.2.1.8), encoded by betB or RIdsm_RS03190.
- H2O + Choline sulfate -> Choline + H+ + Sulfate in the cytosol. CHOLINE-SULFATASE-RXN (EC 3.1.6.6), encoded by betC.

Glycerolipid Synthesis
- H2O + CDP-Diacylglycerol Hp specific -> CMP + 2 H+ + Phosphatidic acid Hp specific in the cytosol. CDAPPA HP (EC 3.6.1.26), no gene assigned.
- CTP + H+ + Phosphatidic acid Hp specific <-> Diphosphate + CDP-Diacylglycerol Hp specific in the cytosol. DASYN HP (EC 2.7.7.41), encoded by RIdsm_RS13160.

Folate biosynthesis
- Dihydroneopterin -> Glycolaldehyde + 2 Amino 4 hydroxy 6 hydroxymethyl 7 8 dihydropteridine in the cytosol. Dihydroneopterin aldolase, no gene assigned.
- 4-Aminobenzoate + 2 Amino 4 hydroxy 6 hydroxymethyl 7 8 dihydropteridine -> Dihydropteroate + H2O in the cytosol. Dihydropteroate synthase, encoded by folP.

Phenylacetyl-CoA pathway
- CoA + 2 H2O + 1,2-Dihydroxy-1,2-dihydrophenylacetyl-CoA -> (3S)-3-Hydroxyadipyl-CoA + Acetyl-CoA + H+ + H2 in the cytosol. 1,2-Dihydroxy-1,2-dihydrophenylacetyl-CoA Hydratase/Isomerase/Ketothiolase complex, encoded by paaZ and paaG and RIdsm_RS00250.

Riboflavin metabolism
- GTP + 3 H2O -> Formate + 2 H+ + Diphosphate + 2 5 Diamino 6 hydroxy 4 5 phosphoribosylamino pyrimidine in the cytosol. GTP cyclohydrolase II, encoded by ribB or ribA or WP_057820639.1.
- H+ + H2O + 2 5 Diamino 6 hydroxy 4 5 phosphoribosylamino pyrimidine -> 5-Amino-6-(5'-phosphoribosylamino)uracil + Ammonium in the cytosol. Diaminohydroxyphosphoribosylaminopyrimidine deaminase, encoded by WP_057814328.1.

Tetrahydrobiopterin
- H+ + NADH + 6,7-Dihydrobiopterin -> NAD+ + Tetrahydrobiopterin in the cytosol. 6,7-dihydropteridine reductase (EC 1.5.1.34), no gene assigned.

Methane metabolism
- Formate + NAD+ -> CO2 + NADH in the cytosol. Formate dehydrogenase (EC 1.2.1.2), encoded by (WP_057812499.1 and fdhF) or (WP_057812499.1 and WP_082647272.1) or (RIdsm_RS14320 and fdhF and RIdsm_RS14305 and RIdsm_RS14300).

Wood Ljungadhl Pathway
- CO2 + H+ + Ferredoxin (reduced form 4:2) -> Formate + Ferredoxin (oxidized form 4:2) in the cytosol. Formate Dehydrogenase(Ferredoxin dependent), encoded by fdhF.

Membrane bioenergetics
- FMN + H+ + NADPH -> NADP+ + Flavin mononucleotide reduced in the cytosol. FMN reductase  NADPH dependent, no gene assigned.

Photosynthesis
- H+ + NADP+ + 2 Reduced ferredoxin <-> NADPH + 2 Oxidized ferredoxin in the cytosol. Ferredoxin---NADP+ reductase (EC 1.18.1.2), no gene assigned.

One carbon pool by folate
- 5,6,7,8-Tetrahydrofolate + S Aminomethyldihydrolipoylprotein -> 5,10-Methylenetetrahydrofolate + Ammonium + Dihydrolipolprotein in the cytosol. Glycine cleavage complex (EC 2.1.2.10), encoded by RIdsm_RS12750 or RIdsm_RS21400.

Membrane Metabolism
- 5 L Glutamyl L alanine -> L-Alanine + 5-Oxoproline in the cytosol. GGLUCT2, no gene assigned.

Galactose metabolism
- H2O + Tryptophanyl-beta-D-glucuronide -> D-Glucuronate + H+ + L-Tryptophan in the cytosol. Beta-glucuronidase (tryptophanyl), no gene assigned.
- L-Tryptophan + UDP-D-glucuronate <-> UDP + Tryptophanyl-beta-D-glucuronide in the cytosol. Glucuronosyltransferase (tryptophanyl), no gene assigned.

Glyoxylate Metabolism
- Glyoxylate + H+ + NADH -> Glycolate + NAD+ in the cytosol. Glycolate dehydrogenase (NAD) (EC 1.1.1.79), encoded by WP_057814709.1 or RIdsm_RS13785 or RIdsm_RS20445 or RIdsm_RS02940.
- Glyoxylate + H+ + NADPH -> Glycolate + NADP+ in the cytosol. Glycolate dehydrogenase (NADP) (EC 1.1.1.79), encoded by RIdsm_RS13785 or RIdsm_RS20445 or RIdsm_RS02940.

Calvin cycle/Pentose phosphate pathway
- (R)-S-Lactoylglutathione <-> Reduced glutathione + Methylglyoxal in the cytosol. Glyoxalase I; Ni-dependent (EC 4.4.1.5), encoded by RIdsm_RS25030.

Purine metabolism
- Guanosine + H2O -> Guanine + D-Ribose in the cytosol. Gnnuc (EC 3.2.2.8), encoded by RIdsm_RS15120.

Glutathione metabolism
- 2 Reduced glutathione + Hydrogen peroxide -> Oxidized glutathione + 2 H2O in the cytosol. Glutathione peridoxase (EC 1.11.1.9), encoded by WP_057816230.1.
- ATP + 2 H2O + 5-Oxoproline -> ADP + L-Glutamate + H+ + Phosphate in the cytosol. 5-Oxoproline amidohydrolase (ATP-hydrolysing) (ir) (EC 3.5.2.9), encoded by RIdsm_RS23285 or RIdsm_RS21205.

Terpenoid backbone biosynthesis
- Hydroxymethylglutaryl CoA -> Acetoacetate + Acetyl-CoA in the cytosol. Hydroxymethylglutaryl-CoA lyase (EC 4.1.3.4), encoded by RIdsm_RS11635 or WP_057818872.1.

Fatty acid elongation
- Acetyl-CoA + 20 H+ + 7 Malonyl-CoA + 14 NADPH -> 7 CO2 + 8 CoA + 6 H2O + Hexadecanoate (n-C16:0) + 14 NADP+ in the cytosol. B-ketoacyl synthetase (palmitate, n-C16:0) (EC 2.3.1.85), encoded by RIdsm_RS13970 and RIdsm_RS15010.

Channel-type facilitator
- Potassium [cytosol] + H+ [extracellular space] -> H+ [cytosol] + Potassium [extracellular space]. Potassium transport out via proton antiport, encoded by RIdsm_RS21900 or RIdsm_RS21905 or RIdsm_RS21910 or RIdsm_RS21920 or WP_082647521.1.

Fructose and mannose metabolism
- GTP + H+ + D-Mannose 1-phosphate -> GDP-D-mannose + Diphosphate in the cytosol. Mannose 1 phosphate guanylyltransferase (EC 2.7.7.13), encoded by RIdsm_RS26095.

1 2 Propanediol Catabolism
- CoA + NAD+ + Propanal <-> H+ + NADH + Propanoyl-CoA in the cytosol. Methylmalonate-semialdehyde dehydrogenase (propanol) (EC 1.2.1.87), encoded by RIdsm_RS06580 or RIdsm_RS12930.

Inositol Metabolism
- CoA + Malonate semialdehyde + NAD+ -> Acetyl-CoA + CO2 + NADH in the cytosol. Methylmalonate-semialdehyde dehydrogenase (malonic semialdehyde) (EC 1.2.1.27), encoded by RIdsm_RS06580 or RIdsm_RS12930.

Other
- H+ + Ammonia <-> Ammonium in the cytosol. Ammomnium proton dissociation, spontaneous (no gene).

Biomass and maintenance functions
- ATP + H2O -> ADP + H+ + Phosphate in the cytosol. Nucleoside-triphosphatase (ATP) (EC 3.6.4.9), encoded by dnaK or ftsH.
- ATP + H2O -> ADP + H+ + Phosphate in the cytosol. ATP maintenance requirement (EC 3.6.1.15, 3.6.1.3, 3.6.1.5), spontaneous (no gene).

Pyrimidine metabolism
- H2O + UTP -> H+ + Phosphate + UDP in the cytosol. Nucleoside-triphosphatase (UTP) (EC 3.6.1.5), encoded by WP_057816691.1 or RIdsm_RS22170.
- DUMP + H+ + 5,10-Methylenetetrahydrofolate + NADPH -> DTMP + NADP+ + 5,6,7,8-Tetrahydrofolate in the cytosol. Thymidylate synthase (FAD dependent) (EC 2.1.1.148), encoded by thyX.

Arabinogalactan biosynthesis
- DTDP-L-rhamnose + Undecaprenyl diphospho N-acetyl-glucosamine -> DTDP + H+ + Rhamanosyl-N-acetylglucosamyl-undecaprenyl diphosphate in the cytosol. Rhamnosyltransferase (LPS O16 antigen biosynthesis), encoded by RIdsm_RS21565.

Gluconeogenesis
- H+ + Pyruvate + Lipoamide -> CO2 + S-Acetyldihydrolipoamide in the cytosol. Pyruvate dehydrogenase (lipoamide) (EC 1.2.4.1), encoded by lpdA.
- CoA + S-Acetyldihydrolipoamide <-> Acetyl-CoA + Dihydrolipoamide in the cytosol. Pyruvate dehydrogenase (dihydrolipoamide) reversible (EC 2.3.1.12), no gene assigned.

Homogentisate Pathway
- O2 + L-Phenylalanine + Tetrahydrobiopterin -> H2O + L-Tyrosine + 6,7-Dihydrobiopterin in the cytosol. L-Phenylalanine,tetrahydrobiopterin:oxygen oxidoreductase (4-hydroxylating) Phenylalanine, tyrosine and tryptophan biosynthesis EC:1.14.16.1, encoded by RIdsm_RS18900.

Respiration
- ATP + Diphosphate -> ADP + Inorganic triphosphate in the cytosol. Polyphosphate kinase, encoded by ppk2 or RIdsm_RS16845.
- ATP + Phosphate -> ADP + Diphosphate in the cytosol. Polyphosphate kinase, encoded by ppk2.

Vitamin B6 metabolism
- O2 + Pyridoxine -> Hydrogen peroxide + Pyridoxal in the cytosol. Pyridoxine oxidase (EC 1.4.3.5), encoded by pdxH.

Pyridoxine Metabolism
- 2 Hydrogen peroxide + Pyridoxamine -> 2 H2O + Ammonium + 0.5 O2 + Pyridoxal in the cytosol. Pyridoxal oxidase (EC 1.4.3.5), encoded by pdxH.

Alanine, aspartate and glutamate metabolism
- Pyruvate + L-Serine <-> L-Alanine + Hydroxypyruvate in the cytosol. Serine-pyruvate aminotransferase (EC 2.6.1.51), encoded by RIdsm_RS08545 or RIdsm_RS13780.

Oxidoreduction of electron transfer metabolites
- H+ + NADPH + Succinyl-CoA <-> CoA + NADP+ + Succinic semialdehyde in the cytosol. Succinyl-coA reductase (NADPH) (EC 1.2.1.76), encoded by RIdsm_RS25320.

SUCC transport
- ATP [cytosol] + H2O [cytosol] + Succinate [extracellular space] -> ADP [cytosol] + H+ [cytosol] + Phosphate [cytosol] + Succinate [cytosol]. Succinate transport via ABC system, encoded by RIdsm_RS03640.

Cofactor and Prosthetic Group Metabolism
- Hydrogen peroxide + Reduced thioredoxin -> 2 H2O + Oxidized thioredoxin in the cytosol. Hydrogen peroxide reductase (thioredoxin) (EC 1.11.1.16), encoded by (trxA and RIdsm_RS15420) or (RIdsm_RS15420 and RIdsm_RS16315).

ATP-driven transport
- ATP [cytosol] + H2O [cytosol] + L-Threonine [extracellular space] -> ADP [cytosol] + H+ [cytosol] + Phosphate [cytosol] + L-Threonine [cytosol]. L-threonine transport via ABC system, encoded by (RIdsm_RS24390 and RIdsm_RS07915 and RIdsm_RS07900 and WP_057815117.1 and RIdsm_RS21320) or (RIdsm_RS24370 and RIdsm_RS07900 and RIdsm_RS21315 and RIdsm_RS10705 and RIdsm_RS18335).

Thiamine metabolism
- H2O + Thiamin -> 4-Amino-5-hydroxymethyl-2-methylpyrimidine + 4-Methyl-5-(2-hydroxyethyl)-thiazole + H+ in the cytosol. Thiaminase (EC 3.5.99.2), no gene assigned.

Tryptophan metabolism
- 2-Oxoglutarate + L-Tryptophan <-> L-Glutamate + Indolepyruvate in the cytosol. Tryptophan transaminase (EC 2.6.1.27), encoded by RIdsm_RS23320 or RIdsm_RS06240 or pdxR or RIdsm_RS12305 or RIdsm_RS22000.

UREA CYCLE
- 2 H+ + H2O + Urea -> CO2 + 2 Ammonium in the cytosol. Urease (EC 3.5.1.5), encoded by (RIdsm_RS22015 and RIdsm_RS22020 and ureC) or (RIdsm_RS22015 and RIdsm_RS22020 and ureC and ureE and RIdsm_RS22040 and ureG and WP_057820358.1).

Transport, ABC system
- ATP [cytosol] + H2O [cytosol] + Urea [periplasm] -> ADP [cytosol] + H+ [cytosol] + Phosphate [cytosol] + Urea [cytosol]. Urea transport via ABC system (periplasm), encoded by RIdsm_RS14170 and WP_057818809.1 and urtC and urtD and urtE.